Prephenate biosynthesis in Luteibacter pinisoli

Class: Metabolic intermediate biosynthesis. Proteins placed by automatic annotation (unreviewed entries).

Sub-pathway: prephenate from chorismate
Step 1 of 1: chorismate mutase (EC 5.4.99.5); prephenate dehydratase (EC 4.2.1.51). Genes: pheA (FIV34_07015, A0A4Y5Z3L8)
  chorismate = prephenate [RHEA:13897]
  prephenate + H(+) = 3-phenylpyruvate + CO2 + H2O [RHEA:21648]
